Carbon fixation pathways in prokaryotes - Ectopseudomonas alcaliphila
KEGG pathway pall00720
Organism: Ectopseudomonas alcaliphila (Prokaryotes > Bacteria > other Gammaproteobacteria > Ectopseudomonas)
Genes are placed on KEGG's reference pathway by orthology. The organism may not use every step.
Class: Metabolism > Energy metabolism

Phosphate acetyltransferase-acetate kinase pathway, acetyl-CoA => acetate (module M00579, complete in this genome)
1) Acetyl-CoA <=> Acetyl phosphate. Acetyl-CoA + Orthophosphate <=> CoA + Acetyl phosphate (R00230, EC 2.3.1.8). Catalysed by phosphate acetyltransferase: UYA_18975.
2) Acetyl phosphate <=> Acetate. ATP + Acetate <=> ADP + Acetyl phosphate (R00315, EC 2.7.2.1). Catalysed by acetate kinase: UYA_18970.

Reductive citrate cycle (Arnon-Buchanan cycle) (module M00173, partly present)
1) Acetyl-CoA => Pyruvate. Reaction R01196 or R10866. No gene is listed for this step.
2) Pyruvate => Phosphoenolpyruvate. ATP + Pyruvate + H2O <=> AMP + Phosphoenolpyruvate + Orthophosphate (R00199, EC 2.7.9.2). Catalysed by pyruvate, water dikinase: UYA_12950.
3) Phosphoenolpyruvate => Oxaloacetate. Orthophosphate + Oxaloacetate <=> H2O + Phosphoenolpyruvate + CO2 (R00345, EC 4.1.1.31). Catalysed by phosphoenolpyruvate carboxylase: UYA_17660.
- Alternative to steps 2-3: Pyruvate => Oxaloacetate. ATP + Pyruvate + HCO3- <=> ADP + Orthophosphate + Oxaloacetate (R00344, EC 6.4.1.1). Catalysed by pyruvate carboxylase subunit A: UYA_23955; pyruvate carboxylase subunit B: UYA_23950.
4) Oxaloacetate => (S)-Malate. Reaction R00342. No gene is listed for this step.
5) (S)-Malate <=> Fumarate. (S)-Malate <=> Fumarate + H2O (R01082, EC 4.2.1.2). Catalysed by fumarate hydratase, class I: UYA_17150; fumarate hydratase, class II: UYA_08880.
6) Fumarate <=> Succinate. Quinone + Succinate <=> Hydroquinone + Fumarate (R02164, EC 1.3.5.1). Catalysed by succinate dehydrogenase flavoprotein subunit: UYA_13175; succinate dehydrogenase iron-sulfur subunit: UYA_13170; succinate dehydrogenase cytochrome b subunit: UYA_13185; succinate dehydrogenase membrane anchor subunit: UYA_13180.
7) Succinate => Succinyl-CoA. ATP + Succinate + CoA <=> ADP + Orthophosphate + Succinyl-CoA (R00405, EC 6.2.1.5). Catalysed by succinyl-CoA synthetase alpha subunit: UYA_13145; succinyl-CoA synthetase beta subunit: UYA_13150.
8) Succinyl-CoA => 2-Oxoglutarate. Reaction R01197. No gene is listed for this step.
9) 2-Oxoglutarate => Isocitrate. Isocitrate + NADP+ <=> 2-Oxoglutarate + CO2 + NADPH + H+ (R00267, EC 1.1.1.42). Catalysed by isocitrate dehydrogenase: UYA_11385, UYA_11390.
10) Isocitrate => cis-Aconitate. Isocitrate <=> cis-Aconitate + H2O (R01900, EC 4.2.1.3). Catalysed by aconitate hydratase: UYA_14460; aconitate hydratase 2 / 2-methylisocitrate dehydratase: UYA_10800.
11) cis-Aconitate => Citrate. Citrate <=> cis-Aconitate + H2O (R01325, EC 4.2.1.3). Catalysed by aconitate hydratase: UYA_14460; aconitate hydratase 2 / 2-methylisocitrate dehydratase: UYA_10800.
12) Citrate => (3S)-Citryl-CoA. Reaction R01322. No gene is listed for this step.
13) (3S)-Citryl-CoA => Oxaloacetate + Acetyl-CoA. Reaction R00354. No gene is listed for this step.

Further reactions
- Acetyl-CoA => Malonyl-CoA. ATP + Acetyl-CoA + HCO3- <=> ADP + Orthophosphate + Malonyl-CoA (R00742, EC 6.4.1.2). Catalysed by acetyl-CoA carboxylase, biotin carboxylase subunit: UYA_03460; acetyl-CoA carboxylase carboxyl transferase subunit alpha: UYA_16085; acetyl-CoA carboxylase carboxyl transferase subunit beta: UYA_10135; acetyl-CoA carboxylase biotin carboxyl carrier protein: UYA_03465.
- Acetoacetyl-CoA => Acetyl-CoA. 2 Acetyl-CoA <=> CoA + Acetoacetyl-CoA (R00238, EC 2.3.1.9). Catalysed by acetyl-CoA C-acetyltransferase: UYA_03605, UYA_05395, UYA_10730, UYA_13525, UYA_19110.
- 10-Formyltetrahydrofolate => 5,10-Methenyltetrahydrofolate. 5,10-Methenyltetrahydrofolate + H2O <=> 10-Formyltetrahydrofolate + H+ (R01655, EC 3.5.4.9). Catalysed by methylenetetrahydrofolate dehydrogenase (NADP+) / methenyltetrahydrofolate cyclohydrolase: UYA_13465.
- 5,10-Methenyltetrahydrofolate => 5,10-Methylenetetrahydrofolate. 5,10-Methylenetetrahydrofolate + NADP+ <=> 5,10-Methenyltetrahydrofolate + NADPH (R01220, EC 1.5.1.5). Catalysed by methylenetetrahydrofolate dehydrogenase (NADP+) / methenyltetrahydrofolate cyclohydrolase: UYA_13465.
- 5,10-Methylenetetrahydrofolate => 5-Methyltetrahydrofolate. 5-Methyltetrahydrofolate + NAD+ <=> 5,10-Methylenetetrahydrofolate + NADH + H+ (R07168, EC 1.5.1.54). Catalysed by methylenetetrahydrofolate reductase (NADH): UYA_01985.
- Acetate => Acetyl-CoA. ATP + Acetate + CoA <=> AMP + Diphosphate + Acetyl-CoA (R00235, EC 6.2.1.1). Catalysed by acetyl-CoA synthetase: UYA_16405, UYA_18735.

Modules complete in this genome
- Phosphate acetyltransferase-acetate kinase pathway, acetyl-CoA => acetate (M00579)
